Acetyl-CoA biosynthesis in Rosistilla oblonga

Class: Metabolic intermediate biosynthesis. Proteins placed by automatic annotation (unreviewed entries).

Sub-pathway: acetyl-CoA from acetate
Step 1 of 2: acetate kinase (EC 2.7.2.1). Genes: ackA (Mal33_41190, A0A518IYE4)
  acetate + ATP = acetyl phosphate + ADP [RHEA:11352]
